One subsystem of Path2Models BMID000000140280, a genome-scale metabolic model of Mycobacterium intracellulare MOTT-64: 20 reactions and 20 genes.
The model assigns no subsystems; reactions are grouped by the KEGG pathway of their KEGG reaction, so a group may be only a fragment of its pathway. Arrows are two-way because the pipeline did not curate directions.

1. D-fructose-1,6-bisphosphate D-glyceraldehyde-3-phosphate-lyase (glycerone-phosphate-forming), EC 4.1.2.13
   D-fructofuranose 1,6-bisphosphate(4-) <-> D-glyceraldehyde 3-phosphate + glycerone phosphate  (intracellular)
   Genes: fbaA or OCQ_RS25360

2. 2-deoxy-D-ribose-5-phosphate acetaldehyde-lyase (D-glyceraldehyde-3-phosphate-forming), EC 4.1.2.4
   D-glyceraldehyde 3-phosphate + acetaldehyde <-> 2-deoxy-D-ribofuranose 5-phosphate(2-)  (intracellular)
   Genes: deoC

3. R02750, EC 2.7.1.15
   H(+) + 2-deoxy-D-ribofuranose 5-phosphate(2-) + ADP <-> ATP + Deoxyribose  (intracellular)
   Genes: OCQ_RS01505 or OCQ_RS07735

4. Sedoheptulose-7-phosphate:D-glyceraldehyde-3-phosphate glycolaldehyde transferase, EC 2.2.1.1
   sedoheptulose 7-phosphate(2-) + D-glyceraldehyde 3-phosphate <-> D-xylulose 5-phosphate(2-) + D-ribose 5-phosphate  (intracellular)
   Genes: tkt

5. ATP:D-ribose-5-phosphate diphosphotransferase, EC 2.7.6.1
   H(+) + AMP + 5-phosphoribosyl diphosphate <-> ATP + D-ribose 5-phosphate  (intracellular)
   Genes: OCQ_RS05195

6. ATP:D-ribose 5-phosphotransferase, EC 2.7.1.15
   H(+) + ADP + D-ribose 5-phosphate <-> ATP + beta-D-ribose  (intracellular)
   Genes: OCQ_RS01505 or OCQ_RS07735

7. D-ribose-5-phosphate aldose-ketose-isomerase, EC 5.3.1.20, 5.3.1.6
   D-ribulose 5-phosphate(2-) <-> D-ribose 5-phosphate  (intracellular)
   Genes: OCQ_RS07585

8. D-Ribose 1,5-phosphomutase, EC 5.4.2.2, 5.4.2.7
   alpha-D-ribose 1-phosphate(2-) <-> D-ribose 5-phosphate  (intracellular)
   Genes: pgm

9. D-Ribulose-5-phosphate 3-epimerase, EC 5.1.3.1
   D-xylulose 5-phosphate(2-) <-> D-ribulose 5-phosphate(2-)  (intracellular)
   Genes: rpe

10. 6-phospho-D-gluconate:NADP+ 2-oxidoreductase (decarboxylating), EC 1.1.1.-, 1.1.1.44
   CO(2) + D-ribulose 5-phosphate(2-) + NADPH <-> 6-phosphonatooxy-D-gluconate + NADP(+)  (intracellular)
   Genes: gnd or gndA

11. 6-Phospho-D-glucono-1,5-lactone lactonohydrolase, EC 3.1.1.31
   H2O + 6-O-phosphono-D-glucono-1,5-lactone <-> H(+) + 6-phosphonatooxy-D-gluconate  (intracellular)
   Genes: pgl

12. ATP:D-Gluconate 6-phosphotransferase, EC 2.7.1.12
   H(+) + 6-phosphonatooxy-D-gluconate + ADP <-> ATP + D-gluconate  (intracellular)
   Genes: OCQ_RS11415

13. D-glucose-6-phosphate:NADP+ 1-oxidoreductase, EC 1.1.1.49
   H(+) + 6-O-phosphono-D-glucono-1,5-lactone + NADPH <-> NADP(+) + beta-D-glucose 6-phosphate(2-)  (intracellular)
   Genes: OCQ_RS05695 or zwf or zwf

14. alpha-D-Glucose 6-phosphate ketol-isomerase, EC 5.1.3.15, 5.3.1.9
   alpha-D-glucose 6-phosphate(2-) <-> beta-D-glucose 6-phosphate(2-)  (intracellular)
   Genes: pgi

15. D-Fructose 6-phosphate:D-glyceraldehyde-3-phosphate glycolaldehyde transferase, EC 2.2.1.1
   D-xylulose 5-phosphate(2-) + D-erythrose 4-phosphate(2-) <-> D-glyceraldehyde 3-phosphate + beta-D-fructofuranose 6-phosphate(2-)  (intracellular)
   Genes: tkt

16. sedoheptulose-7-phosphate:D-glyceraldehyde-3-phosphate glyceronetransferase, EC 2.2.1.2
   D-erythrose 4-phosphate(2-) + beta-D-fructofuranose 6-phosphate(2-) <-> sedoheptulose 7-phosphate(2-) + D-glyceraldehyde 3-phosphate  (intracellular)
   Genes: tal or tal

17. ATP:D-fructose-6-phosphate 1-phosphotransferase, EC 2.7.1.11
   H(+) + D-fructofuranose 1,6-bisphosphate(4-) + ADP <-> ATP + beta-D-fructofuranose 6-phosphate(2-)  (intracellular)
   Genes: OCQ_RS18495 or glpX

18. D-Fructose-1,6-bisphosphate 1-phosphohydrolase, EC 3.1.3.11
   H2O + D-fructofuranose 1,6-bisphosphate(4-) <-> beta-D-fructofuranose 6-phosphate(2-) + phosphate  (intracellular)
   Genes: glpX or OCQ_RS18495

19. alpha-D-Glucose 6-phosphate ketol-isomerase, EC 5.3.1.9
   beta-D-fructofuranose 6-phosphate(2-) <-> alpha-D-glucose 6-phosphate(2-)  (intracellular)
   Genes: pgi

20. ADP:D-fructose-6-phosphate 1-phosphotransferase, EC 2.7.1.146
   H(+) + AMP + D-fructofuranose 1,6-bisphosphate(4-) <-> ADP + beta-D-fructofuranose 6-phosphate(2-)  (intracellular)
   Genes: glpX or OCQ_RS18495

Subsystem: Pentose phosphate pathway